Vesicle trafficking > autophagosome formation > expansion
Solanum tuberosum, MapMan bin assignment (Mercator4 v7, UniTato)

Identifier: 22.9.3
Parent bin: Vesicle trafficking > autophagosome formation
Child terms with annotated genes: Vesicle trafficking > autophagosome formation > expansion > ATG8-binding cargo receptor activities (20); Vesicle trafficking > autophagosome formation > expansion > ATG8/ATG12 ubiquitin activation (1); Vesicle trafficking > autophagosome formation > expansion > ATG12-ATG5-ATG16 conjugation system (6); Vesicle trafficking > autophagosome formation > expansion > ATG8-phosphatidylethanolamine conjugation system (9); Vesicle trafficking > autophagosome formation > expansion > FYVE3-FYVE2 regulatory system (2); Vesicle trafficking > autophagosome formation > expansion > membrane shuttling (11)

Vesicle trafficking > autophagosome formation > expansion > ATG8-binding cargo receptor activities (20):
- Soltu.DM.06G026900
- Soltu.DM.12G028420
- Soltu.DM.03G008440
- Soltu.DM.04G036460
- Soltu.DM.10G006370
- Soltu.DM.05G015400
- Soltu.DM.04G004280
- Soltu.DM.02G023660
- Soltu.DM.02G016170
- Soltu.DM.01G003160
- Soltu.DM.07G020610
- Soltu.DM.08G028790
- Soltu.DM.07G023800
- Soltu.DM.01G033760
- PGSC0003DMG400007563
- Soltu.DM.03G025860
- Soltu.DM.03G003580
- Soltu.DM.08G027060
- Soltu.DM.12G005220
- Soltu.DM.10G025320

Vesicle trafficking > autophagosome formation > expansion > ATG8/ATG12 ubiquitin activation (1):
Soltu.DM.11G022310

Vesicle trafficking > autophagosome formation > expansion > ATG12-ATG5-ATG16 conjugation system (6):
- Soltu.DM.02G004520
- Soltu.DM.02G004540
- Soltu.DM.03G025130
- Soltu.DM.09G015190
- Soltu.DM.12G009130
- Soltu.DM.12G009140

Vesicle trafficking > autophagosome formation > expansion > ATG8-phosphatidylethanolamine conjugation system (9):
- Soltu.DM.01G001790
- Soltu.DM.01G025400
- Soltu.DM.02G020190
- Soltu.DM.03G002690
- Soltu.DM.06G012460
- Soltu.DM.07G026360
- Soltu.DM.08G000550
- Soltu.DM.08G025140
- Soltu.DM.10G001410

Vesicle trafficking > autophagosome formation > expansion > FYVE3-FYVE2 regulatory system (2):
- Soltu.DM.02G015120
- Soltu.DM.07G006370

Vesicle trafficking > autophagosome formation > expansion > membrane shuttling (11):
Soltu.DM.06G012080, Soltu.DM.07G025460, Soltu.DM.08G002800, Soltu.DM.12G022080, Soltu.DM.01G039130, Soltu.DM.01G047690, Soltu.DM.04G004450, Soltu.DM.08G018840, Soltu.DM.01G037880, Soltu.DM.05G022480, Soltu.DM.07G001230
